7,8-dihydroneopterin triphosphate biosynthesis in Cryptobacterium curtum DSM 15641

Class: Cofactor biosynthesis. Proteins placed by automatic annotation (unreviewed entries).

Sub-pathway: 7,8-dihydroneopterin triphosphate from GTP
Step 1 of 1: GTP cyclohydrolase I (EC 3.5.4.16). Genes: folE (Ccur_11630, C7MPL0)
  GTP + H2O = 7,8-dihydroneopterin 3'-triphosphate + formate + H(+) [RHEA:17473]
